Protein biosynthesis > translation initiation > Pre-Initiation Complex (PIC) module > eIF2 Met-tRNA binding factor activity > eIF2-regulatory factor (eIF5C)
Cucumis sativus L., MapMan bin assignment (PLAZA 5.0)

Identifier: 17.4.1.2.4
Parent bin: Protein biosynthesis > translation initiation > Pre-Initiation Complex (PIC) module > eIF2 Met-tRNA binding factor activity

Genes assigned to this bin (1):
- CsaV3_2G010490
